AGORA2 Filifactor alocis ATCC 35896: Pentose phosphate pathway
Organism: Filifactor alocis ATCC 35896
9 reactions and 8 genes.

1. Deoxyribokinase, EC 2.7.1.15
   ATP + 2-deoxy-D-ribose → 2-deoxy-D-ribose 5-phosphate(2-) + ADP + H+  (cytosol)
   Genes: g.26890.CDS.728
   Rhea 30874; KEGG R02750; MetaNetX MNXR97781

2. 2-Deoxy-D-ribose-5-phosphate acetaldehyde-lyase, EC 4.1.2.4
   2-deoxy-D-ribose 5-phosphate(2-) ⇌ Acetaldehyde + Glyceraldehyde 3-phosphate  (cytosol)
   Genes: g.26890.CDS.1699
   MetaNetX MNXR50871

3. Transketolase, EC 2.2.1.1
   alpha-D-Ribose 5-phosphate + D-xylulose 5-phosphate(2-) ⇌ Glyceraldehyde 3-phosphate + Sedoheptulose 7-phosphate  (cytosol)
   Genes: 546269.5.1656_44.peg or 546269.5.1657_43.peg
   MetaNetX MNXR104868

4. Transketolase, EC 2.2.1.1
   D-Erythrose 4-phosphate + D-xylulose 5-phosphate(2-) ⇌ D-Fructose 6-phosphate + Glyceraldehyde 3-phosphate  (cytosol)
   Genes: 546269.5.1656_44.peg or 546269.5.1657_43.peg
   KEGG R01830; MetaNetX MNXR104869

5. ATPSedoheptulose 7-phosphate 1-phosphotransferase, EC 2.7.1.11
   ATP + Sedoheptulose 7-phosphate → ADP + H+ + Sedoheptulose 1,7-bisphosphate  (cytosol)
   Genes: g.26890.CDS.291
   MetaNetX MNXR4174

6. Sedoheptulose 1,7-bisphosphate D-glyceraldehyde-3-phosphate-lyase, EC 4.1.2.13
   Sedoheptulose 1,7-bisphosphate ⇌ Dihydroxyacetone phosphate + D-Erythrose 4-phosphate  (cytosol)
   Genes: g.26890.CDS.561
   MetaNetX MNXR2186

7. Ribokinase, EC 2.7.1.15
   ATP + D-ribose → ADP + H+ + alpha-D-Ribose 5-phosphate  (cytosol)
   Genes: g.26890.CDS.728
   MetaNetX MNXR103431

8. Phosphoribosylpyrophosphate Synthetase, EC 2.7.6.1
   ATP + alpha-D-Ribose 5-phosphate ⇌ AMP + H+ + 5-Phospho-alpha-D-ribose 1-diphosphate  (cytosol)
   Genes: g.26890.CDS.1513
   MetaNetX MNXR103215

9. Ribulose 5-Phosphate 3-Epimerase, EC 5.1.3.1
   D-ribulose 5-phosphate(2-) ⇌ D-xylulose 5-phosphate(2-)  (cytosol)
   Genes: g.26890.CDS.607
   KEGG R01529; MetaNetX MNXR104083

Genes: g.26890.CDS.728, g.26890.CDS.1699, g.26890.CDS.561, g.26890.CDS.291, g.26890.CDS.1513, g.26890.CDS.607, 546269.5.1656_44.peg, 546269.5.1657_43.peg